A KEGG organism pathway
Organism: Pseudomonas beijingensis (Prokaryotes > Bacteria > other Gammaproteobacteria > Pseudomonas)
Genes are placed on KEGG's reference pathway by orthology. The organism may not use every step.
Only part of this genome's gene assignments is listed here.

[Reaction sequence 1 (genes listed for only part of it)]
1. Cob(II)yrinate a,c diamide => Adenosyl cobyrinate a,c diamide. 2 ATP + 2 Cob(II)yrinate a,c diamide + [Reduced NADPH---hemoprotein reductase] <=> 2 Triphosphate + 2 Adenosyl cobyrinate a,c diamide + [Oxidized NADPH---hemoprotein reductase] (R12184, EC 2.5.1.17). Catalysed by cob(I)alamin adenosyltransferase: cobO (PSH84_03625).
2. Adenosyl cobyrinate a,c diamide => Adenosyl cobyrinate hexaamide. Reaction R05225.
3. Adenosyl cobyrinate hexaamide => Adenosyl cobinamide. ATP + Adenosyl cobyrinate hexaamide + (R)-1-Aminopropan-2-ol <=> ADP + Orthophosphate + Adenosyl cobinamide (R07302, EC 6.3.1.10). Catalysed by cobalamin biosynthesis protein CobC: cobD (PSH84_03645); adenosylcobinamide-phosphate synthase: cbiB (PSH84_03640).
4. Adenosyl cobinamide => Adenosyl cobinamide phosphate. Adenosyl cobinamide + ATP <=> Adenosyl cobinamide phosphate + ADP (R05221, EC 2.7.1.156). Catalysed by adenosylcobinamide kinase / adenosylcobinamide-phosphate guanylyltransferase: cobU (PSH84_03655). Alternatively: Adenosyl cobinamide + GTP <=> Adenosyl cobinamide phosphate + GDP (R06558, EC 2.7.1.156). Catalysed by adenosylcobinamide kinase / adenosylcobinamide-phosphate guanylyltransferase: cobU.
  Alternative to steps 3-4: Adenosyl cobyrinate hexaamide => Adenosyl cobinamide phosphate. Adenosyl cobyrinate hexaamide + D-1-Aminopropan-2-ol O-phosphate + ATP <=> Adenosyl cobinamide phosphate + ADP + Orthophosphate (R06529, EC 6.3.1.10). Catalysed by cobalamin biosynthesis protein CobC: cobD; adenosylcobinamide-phosphate synthase: cbiB.
5. Adenosyl cobinamide phosphate => Adenosine-GDP-cobinamide. Adenosyl cobinamide phosphate + GTP <=> Adenosine-GDP-cobinamide + Diphosphate (R05222, EC 2.7.7.62). Catalysed by adenosylcobinamide kinase / adenosylcobinamide-phosphate guanylyltransferase: cobU.
6. New starting compound: Dimethylbenzimidazole => N1-(5-Phospho-alpha-D-ribosyl)-5,6-dimethylbenzimidazole. Nicotinate D-ribonucleotide + Dimethylbenzimidazole <=> Nicotinate + N1-(5-Phospho-alpha-D-ribosyl)-5,6-dimethylbenzimidazole + H+ (R04148, EC 2.4.2.21). Catalysed by nicotinate-nucleotide--dimethylbenzimidazole phosphoribosyltransferase: cobT (PSH84_03660).
7. N1-(5-Phospho-alpha-D-ribosyl)-5,6-dimethylbenzimidazole => alpha-Ribazole. Reaction R04594.
8. Adenosine-GDP-cobinamide + alpha-Ribazole => Cobamide coenzyme. Reaction R05223.

[Reaction sequence 2 (genes listed for only part of it)]
1. L-Glutamate => L-Glutamyl-tRNA(Glu). tRNA(Glu) + L-Glutamate + ATP <=> L-Glutamyl-tRNA(Glu) + Diphosphate + AMP (R05578, EC 6.1.1.17). Catalysed by glutamyl-tRNA synthetase: gltX (PSH84_23600).
2. L-Glutamyl-tRNA(Glu) => (S)-4-Amino-5-oxopentanoate. Reaction R04109.
3. (S)-4-Amino-5-oxopentanoate => 5-Aminolevulinate. 5-Aminolevulinate <=> (S)-4-Amino-5-oxopentanoate (R02272, EC 5.4.3.8). Catalysed by glutamate-1-semialdehyde 2,1-aminomutase: hemL (PSH84_24750).
4. 5-Aminolevulinate => Porphobilinogen. 2 5-Aminolevulinate <=> Porphobilinogen + 2 H2O (R00036, EC 4.2.1.24). Catalysed by porphobilinogen synthase: hemB (PSH84_27515).
5. Porphobilinogen => Hydroxymethylbilane. 4 Porphobilinogen + H2O <=> Hydroxymethylbilane + 4 Ammonia (R00084, EC 2.5.1.61). Catalysed by hydroxymethylbilane synthase: hemC (PSH84_27620).
6. Hydroxymethylbilane => Uroporphyrinogen III. Reaction R03165.
7. Uroporphyrinogen III => Coproporphyrinogen III. Uroporphyrinogen III <=> Coproporphyrinogen III + 4 CO2 (R03197, EC 4.1.1.37). Catalysed by uroporphyrinogen decarboxylase: hemE (PSH84_06825).
8. Coproporphyrinogen III => Protoporphyrinogen IX. Coproporphyrinogen III + Oxygen <=> Protoporphyrinogen IX + 2 CO2 + 2 H2O (R03220, EC 1.3.3.3). Catalysed by coproporphyrinogen III oxidase: hemF (PSH84_00340).
9. Protoporphyrinogen IX => Protoporphyrin. Protoporphyrinogen IX + 3 Acceptor <=> Protoporphyrin + 3 Reduced acceptor (R12605, EC 1.3.99.-). Catalysed by protoporphyrinogen IX oxidase: hemJ (PSH84_25710).
10. Protoporphyrin => Heme. Protoporphyrin + Fe2+ <=> Heme + 2 H+ (R00310, EC 4.98.1.1). Catalysed by protoporphyrin/coproporphyrin ferrochelatase: hemH (PSH84_01095).

[Reaction sequence 3 (genes listed for only part of it)]
1. L-Glutamyl-tRNA(Glu) => (S)-4-Amino-5-oxopentanoate. Reaction R04109.
2. (S)-4-Amino-5-oxopentanoate => 5-Aminolevulinate. Reaction R02272 (hemL), as in step 3 of reaction sequence 2.
3. 5-Aminolevulinate => Porphobilinogen. Reaction R00036 (hemB), as in step 4 of reaction sequence 2.
4. Porphobilinogen => Hydroxymethylbilane. Reaction R00084 (hemC), as in step 5 of reaction sequence 2.
5. Hydroxymethylbilane => Uroporphyrinogen III. Reaction R03165.
6. Uroporphyrinogen III => Precorrin 2. 2 S-Adenosyl-L-methionine + Uroporphyrinogen III <=> 2 S-Adenosyl-L-homocysteine + Precorrin 2 (R03194, EC 2.1.1.107). Catalysed by uroporphyrin-III C-methyltransferase / precorrin-2 dehydrogenase / sirohydrochlorin ferrochelatase: cysG (PSH84_22620); uroporphyrin-III C-methyltransferase: cobA (PSH84_13620), cobA (PSH84_17595).
7. Precorrin 2 => Sirohydrochlorin. Precorrin 2 + NAD+ <=> Sirohydrochlorin + NADH + H+ (R03947, EC 1.3.1.76). Catalysed by uroporphyrin-III C-methyltransferase / precorrin-2 dehydrogenase / sirohydrochlorin ferrochelatase: cysG.
8. Sirohydrochlorin => Siroheme. Siroheme + 2 H+ <=> Fe2+ + Sirohydrochlorin (R02864, EC 4.99.1.4). Catalysed by uroporphyrin-III C-methyltransferase / precorrin-2 dehydrogenase / sirohydrochlorin ferrochelatase: cysG.

[Further reactions]
  Cobalt-factor III => Cobalt-precorrin 4. S-Adenosyl-L-methionine + Cobalt-factor III + Reduced acceptor <=> S-Adenosyl-L-homocysteine + Cobalt-precorrin 4 + Acceptor (R11580, EC 2.1.1.272). Catalysed by cobalt-precorrin 5A hydrolase / cobalt-factor III methyltransferase / precorrin-3B C17-methyltransferase: cobJ (PSH84_07855).
  Cobalt-precorrin 4 => Cobalt-precorrin 5A. Cobalt-precorrin 4 + S-Adenosyl-L-methionine <=> Cobalt-precorrin 5A + S-Adenosyl-L-homocysteine (R05810, EC 2.1.1.271). Catalysed by precorrin-4/cobalt-precorrin-4 C11-methyltransferase: cobM (PSH84_15585).
  Cobalt-precorrin 5A => Cobalt-precorrin 5B. Cobalt-precorrin 5A + H2O <=> Cobalt-precorrin 5B + Acetaldehyde (R07772, EC 3.7.1.12). Catalysed by cobalt-precorrin 5A hydrolase / cobalt-factor III methyltransferase / precorrin-3B C17-methyltransferase: cobJ.
  Cobalt-dihydro-precorrin 6 => Cobalt-precorrin 7. Cobalt-dihydro-precorrin 6 + S-Adenosyl-L-methionine <=> Cobalt-precorrin 7 + S-Adenosyl-L-homocysteine + CO2 (R07774, EC 2.1.1.196). Catalysed by precorrin-6B C5,15-methyltransferase / cobalt-precorrin-6B C5,C15-methyltransferase: cbiE (PSH84_07835).
  Cobalt-precorrin 7 => Cobalt-precorrin 8. Cobalt-precorrin 7 + S-Adenosyl-L-methionine <=> Cobalt-precorrin 8 + S-Adenosyl-L-homocysteine (R07775, EC 2.1.1.289). Catalysed by precorrin-6B C5,15-methyltransferase / cobalt-precorrin-6B C5,C15-methyltransferase: cbiE.
  Precorrin 3B => Precorrin 4. S-Adenosyl-L-methionine + Precorrin 3B <=> S-Adenosyl-L-homocysteine + Precorrin 4 (R05180, EC 2.1.1.131). Catalysed by cobalt-precorrin 5A hydrolase / cobalt-factor III methyltransferase / precorrin-3B C17-methyltransferase: cobJ.
  Precorrin 4 => Precorrin 5. S-Adenosyl-L-methionine + Precorrin 4 <=> S-Adenosyl-L-homocysteine + Precorrin 5 (R05181, EC 2.1.1.133). Catalysed by precorrin-4/cobalt-precorrin-4 C11-methyltransferase: cobM.
  Precorrin 5 => Precorrin 6X. Precorrin 6X + Acetate + S-Adenosyl-L-homocysteine <=> Precorrin 5 + S-Adenosyl-L-methionine + H2O (R05219, EC 2.1.1.152). Catalysed by precorrin-6A synthase: cobF (PSH84_14840).
  Precorrin 6Y => Precorrin 8X. 2 S-Adenosyl-L-methionine + Precorrin 6Y <=> 2 S-Adenosyl-L-homocysteine + Precorrin 8X + CO2 (R05149, EC 2.1.1.132). Catalysed by precorrin-6B C5,15-methyltransferase / cobalt-precorrin-6B C5,C15-methyltransferase: cbiE.
  Hydrogenobyrinate a,c diamide => Cob(II)yrinate a,c diamide. Hydrogenobyrinate a,c diamide + Cobalt ion + ATP + H2O <=> Cob(II)yrinate a,c diamide + Orthophosphate + ADP + H+ (R05227, EC 6.6.1.2). Catalysed by cobaltochelatase CobN: cobN (PSH84_15610).
  Coproporphyrin III => Fe-coproporphyrin III. Fe-coproporphyrin III + 2 H+ <=> Coproporphyrin III + Fe2+ (R11329, EC 4.99.1.9). Catalysed by protoporphyrin/coproporphyrin ferrochelatase: hemH.
  Cob(I)yrinate a,c diamide => Adenosyl cobyrinate a,c diamide. Cob(I)yrinate a,c diamide + ATP <=> Adenosyl cobyrinate a,c diamide + Triphosphate (R05220, EC 2.5.1.17). Catalysed by cob(I)alamin adenosyltransferase: cobO.
  Uroporphyrinogen I => Coproporphyrinogen I. Uroporphyrinogen I <=> Coproporphyrinogen I + 4 CO2 (R04972, EC 4.1.1.37). Catalysed by uroporphyrinogen decarboxylase: hemE.
  Fe2+ => Fe3+. Oxygen + 4 Fe2+ + 4 H+ <=> 4 Fe3+ + 2 H2O (R00078, EC 1.16.3.1). Catalysed by bacterioferritin: bfr (PSH84_02780), bfr (PSH84_25410).
  Heme => Heme O. Heme + H2O + trans,trans-Farnesyl diphosphate <=> Heme O + Diphosphate (R07411, EC 2.5.1.141). Catalysed by heme o synthase: cyoE (PSH84_00440), cyoE (PSH84_01495).
  Cob(I)alamin => Cobamide coenzyme. ATP + Cob(I)alamin <=> Triphosphate + Cobamide coenzyme (R01492, EC 2.5.1.17). Catalysed by cob(I)alamin adenosyltransferase: cobO.
  Cobinamide => Adenosyl cobinamide. ATP + Cobinamide <=> Triphosphate + Adenosyl cobinamide (R07268, EC 2.5.1.17). Catalysed by cob(I)alamin adenosyltransferase: cobO.

Name of this pathway: Porphyrin metabolism - Pseudomonas beijingensis
KEGG pathway pbej00860
Class: Metabolism > Metabolism of cofactors and vitamins

[Modules complete in this genome]
  Cobalamin biosynthesis, cobyrinate a,c-diamide => cobalamin (M00122)
